Cholesterol biosynthesis in Caloenas nicobarica

Class: Steroid biosynthesis. Proteins placed by automatic annotation (unreviewed entries).

Member: diphosphomevalonate decarboxylase (EC 4.1.1.33). Genes: Mvd (CALNIC_R04672, A0A7K6SYN6)
  (R)-5-diphosphomevalonate + ATP = isopentenyl diphosphate + ADP + CO2 + phosphate [RHEA:23732]
Member: 7-dehydrocholesterol reductase (EC 1.3.1.21). Genes: Dhcr7 (CALNIC_R01677, A0A7K6SLI3)
  cholesterol + NADP(+) = 7-dehydrocholesterol + NADPH + H(+) [RHEA:23984]
  7-dehydrodesmosterol + NADPH + H(+) = desmosterol + NADP(+) [RHEA:46740]
Member: Delta(14)-sterol reductase (EC 1.3.1.70). Genes: Lbr (CALNIC_R12987, A0A7K6SUT9)
  4,4-dimethyl-8,14-cholestadien-3beta-ol + NADPH + H(+) = 4,4-dimethyl-5alpha-cholest-8-en-3beta-ol + NADP(+) [RHEA:46812]
  4,4-dimethyl-5alpha-cholesta-8,24-dien-3beta-ol + NADP(+) = 4,4-dimethyl-5alpha-cholesta-8,14,24-trien-3beta-ol + NADPH + H(+) [RHEA:18561]
  5alpha-cholest-8,14-dien-3beta-ol + NADPH + H(+) = 5alpha-cholest-8-en-3beta-ol + NADP(+) [RHEA:46456]
